RNA degradation - Xanthomonas sacchari
KEGG pathway xsa03018
Organism: Xanthomonas sacchari (Prokaryotes > Bacteria > other Gammaproteobacteria > Xanthomonas)
The steps and any description are KEGG's general ones. This genome's genes are matched to them by orthology.
Class: Genetic Information Processing > Folding, sorting and degradation

Genes
  SB85_11110: RNA pyrophosphohydrolase [K08311; EC 3.6.1.-]
  eno (SB85_19975): enolase [K01689; EC 4.2.1.11]
  SB85_05580: polynucleotide phosphorylase/polyadenylase [K00962; EC 2.7.7.8]
  SB85_09790: RNA helicase [K11927; EC 5.6.2.7]
  SB85_15695: RNA helicase [K11927; EC 5.6.2.7]
  SB85_04915: exoribonuclease R [K12573; EC 3.1.13.1]
  SB85_18785: RNA helicase [K05592; EC 5.6.2.7]
  SB85_00380: ATP-dependent DNA helicase RecQ [K03654; EC 5.6.2.4]
  SB85_15875: transcription termination factor Rho [K03628]
  dnaK (SB85_03585): molecular chaperone DnaK [K04043]
  groEL (SB85_10860): molecular chaperone GroEL [K04077; EC 5.6.1.7]
  SB85_19875: RNA-binding protein Hfq [K03666]
  SB85_08380: polyphosphate kinase [K22468; EC 2.7.4.34]
  SB85_01060: polynucleotide adenylyltransferase [K00970; EC 2.7.7.19]
